# Protein homeostasis > protein quality control > cytosolic  Hsp70 chaperone system

Organism: Pisum sativum
Source: MapMan bin assignment (PLAZA 5.0)

Protein homeostasis > protein quality control > cytosolic  Hsp70 chaperone system > chaperone (Hsp70) (1):
Psat7g218840

Protein homeostasis > protein quality control > cytosolic  Hsp70 chaperone system > co-chaperone (Hsp40) (14):
- Psat0s4560g0040
- Psat1g203040
- Psat1g204360
- Psat4g148000
- Psat4g226880
- Psat5g027680
- Psat5g190720
- Psat5g262440
- Psat5g274600
- Psat6g039760
- Psat6g071400
- Psat7g167520
- Psat7g200120
- Psat7g245200

Protein homeostasis > protein quality control > cytosolic  Hsp70 chaperone system > nucleotide exchange factor (FES1) (1):
Psat7g237280

Protein homeostasis > protein quality control > cytosolic  Hsp70 chaperone system > nucleotide exchange factor (BAG) (7):
Psat1g102960, Psat3g125600, Psat4g067200, Psat4g002320, Psat6g200120, Psat1g191720, Psat7g243240

Identifier: 19.1.5
Parent bin: Protein homeostasis > protein quality control
Child terms with annotated genes: Protein homeostasis > protein quality control > cytosolic  Hsp70 chaperone system > chaperone (Hsp70) (1); Protein homeostasis > protein quality control > cytosolic  Hsp70 chaperone system > co-chaperone (Hsp40) (14); Protein homeostasis > protein quality control > cytosolic  Hsp70 chaperone system > nucleotide exchange factor (FES1) (1); Protein homeostasis > protein quality control > cytosolic  Hsp70 chaperone system > nucleotide exchange factor (BAG) (7)
